Cell cycle organisation > organellar DNA replication > genome stability maintenance > DNA translocase (RecG)
Oryza sativa Kitaake, MapMan bin assignment (PLAZA 5.0)

Identifier: 13.5.8.2
Parent bin: Cell cycle organisation > organellar DNA replication > genome stability maintenance

Genes assigned to this bin (1):
- OsKitaake02g306400
